A KEGG organism pathway
Organism: Cellulophaga algicola (Prokaryotes > Bacteria > Bacteroidota > Cellulophaga)
Projected from a reference pathway through KEGG orthologs, so not all of it need apply to this organism.

## Reaction sequence 1
(1) L-Aspartate => 4-Phospho-L-aspartate. ATP + L-Aspartate <=> ADP + 4-Phospho-L-aspartate (R00480, EC 2.7.2.4). Catalysed by aspartate kinase: Celal_1886; bifunctional aspartokinase / homoserine dehydrogenase 1: Celal_2921, Celal_2162.
(2) 4-Phospho-L-aspartate => L-Aspartate 4-semialdehyde. L-Aspartate 4-semialdehyde + Orthophosphate + NADP+ <=> 4-Phospho-L-aspartate + NADPH + H+ (R02291, EC 1.2.1.11). Catalysed by aspartate-semialdehyde dehydrogenase: Celal_1325.
(3) L-Aspartate 4-semialdehyde <=> L-Homoserine. L-Homoserine + NAD+ <=> L-Aspartate 4-semialdehyde + NADH + H+ (R01773, EC 1.1.1.3). Catalysed by bifunctional aspartokinase / homoserine dehydrogenase 1: Celal_2921, Celal_2162. Alternatively: L-Homoserine + NADP+ <=> L-Aspartate 4-semialdehyde + NADPH + H+ (R01775, EC 1.1.1.3). Catalysed by bifunctional aspartokinase / homoserine dehydrogenase 1: Celal_2921, Celal_2162.
(4) L-Homoserine => O-Phospho-L-homoserine. ATP + L-Homoserine <=> ADP + O-Phospho-L-homoserine (R01771, EC 2.7.1.39). Catalysed by homoserine kinase: Celal_2920.
(5) O-Phospho-L-homoserine => L-Threonine. O-Phospho-L-homoserine + H2O <=> L-Threonine + Orthophosphate (R01466, EC 4.2.3.1). Catalysed by threonine synthase: Celal_2917.

## Reaction sequence 2
(1) Glycine + Lipoylprotein <=> [Protein]-S8-aminomethyldihydrolipoyllysine + CO2 (R03425, EC 1.4.4.2). Catalysed by glycine cleavage system P protein (glycine dehydrogenase): Celal_0726.
(2) [Protein]-S8-aminomethyldihydrolipoyllysine + Tetrahydrofolate <=> Dihydrolipoylprotein + 5,10-Methylenetetrahydrofolate + Ammonia (R04125, EC 2.1.2.10). Catalysed by glycine cleavage system T protein (aminomethyltransferase): Celal_2914.
(3) Dihydrolipoylprotein => Lipoylprotein. Dihydrolipoylprotein + NAD+ <=> Lipoylprotein + NADH + H+ (R03815, EC 1.8.1.4). Catalysed by dihydrolipoyl dehydrogenase: Celal_2871, Celal_3632.
(4) From the substrate of step 2: Glycine + Tetrahydrofolate => Ammonia + 5,10-Methylenetetrahydrofolate. Glycine + Tetrahydrofolate + NAD+ <=> 5,10-Methylenetetrahydrofolate + Ammonia + CO2 + NADH + H+ (R01221, EC 1.4.1.27). Catalysed by glycine cleavage system P protein (glycine dehydrogenase): Celal_0726; dihydrolipoyl dehydrogenase: Celal_2871, Celal_3632; glycine cleavage system T protein (aminomethyltransferase): Celal_2914; glycine cleavage system H protein: Celal_2076, Celal_2999.

## Reaction sequence 3
(1) L-Serine + L-Homocysteine => L-Cystathionine. L-Serine + L-Homocysteine <=> L-Cystathionine + H2O (R01290, EC 4.2.1.22). Catalysed by cystathionine beta-synthase: Celal_3438.
(2) L-Cystathionine <=> L-Cysteine. L-Cystathionine + H2O <=> L-Cysteine + Ammonia + 2-Oxobutanoate (R01001, EC 4.4.1.1). Catalysed by cystathionine gamma-lyase: Celal_1208.

## Reaction sequence 4 (genes listed for only part of it)
(1) 3-Phospho-D-glycerate <=> 3-Phosphonooxypyruvate. 3-Phospho-D-glycerate + NAD+ <=> 3-Phosphonooxypyruvate + NADH + H+ (R01513, EC 1.1.1.95). Catalysed by D-3-phosphoglycerate dehydrogenase / 2-oxoglutarate reductase: Celal_0040, Celal_1890, Celal_4203.
(2) 3-Phosphonooxypyruvate <=> O-Phospho-L-serine. O-Phospho-L-serine + 2-Oxoglutarate <=> 3-Phosphonooxypyruvate + L-Glutamate (R04173, EC 2.6.1.52). Catalysed by phosphoserine aminotransferase: Celal_4202.
(3) O-Phospho-L-serine => L-Serine. Reaction R00582. No gene is listed for this step.

## Further reactions
- Glycine <=> L-Serine. 5,10-Methylenetetrahydrofolate + Glycine + H2O <=> Tetrahydrofolate + L-Serine (R00945, EC 2.1.2.1). Catalysed by glycine hydroxymethyltransferase: Celal_3676.
- L-Serine => Pyruvate. L-Serine <=> Pyruvate + Ammonia (R00220, EC 4.3.1.17, 4.3.1.19). Catalysed by L-serine dehydratase: Celal_3389; threonine dehydratase: Celal_3666.
- L-Threonine <=> Glycine. L-Threonine <=> Glycine + Acetaldehyde (R00751, EC 4.1.2.48). Catalysed by threonine aldolase: Celal_3432.
- Glycine <=> L-2-Amino-3-oxobutanoic acid. Acetyl-CoA + Glycine <=> CoA + L-2-Amino-3-oxobutanoic acid (R00371, EC 2.3.1.29). Catalysed by glycine C-acetyltransferase: Celal_1288, Celal_3001, Celal_3439.
- Aminoacetone => Methylglyoxal. Aminoacetone + H2O + Oxygen <=> Methylglyoxal + Ammonia + Hydrogen peroxide (R02529, EC 1.4.3.4). Catalysed by monoamine oxidase: Celal_1356.
- Glycine <=> L-Allothreonine. L-Allothreonine <=> Glycine + Acetaldehyde (R06171, EC 4.1.2.48). Catalysed by threonine aldolase: Celal_3432.
- L-Allothreonine => L-2-Amino-3-oxobutanoic acid. L-Allothreonine + NADP+ <=> L-2-Amino-3-oxobutanoic acid + NADPH + H+ (R10851, EC 1.1.1.381). Catalysed by 3-hydroxy acid dehydrogenase / malonic semialdehyde reductase: Celal_1238.
- L-Threonine => 2-Oxobutanoate. L-Threonine <=> 2-Oxobutanoate + Ammonia (R00996, EC 4.3.1.19). Catalysed by threonine dehydratase: Celal_3666.
- L-Serine => L-Cysteine. L-Serine + Hydrogen sulfide <=> L-Cysteine + H2O (R00891, EC 4.2.1.22). Catalysed by cystathionine beta-synthase: Celal_3438.
- L-Serine => Phosphatidylserine. CDP-diacylglycerol + L-Serine <=> CMP + Phosphatidylserine (R01800, EC 2.7.8.8). Catalysed by CDP-diacylglycerol---serine O-phosphatidyltransferase: Celal_2668.
- L-Serine => L-Tryptophan. L-Serine + Indoleglycerol phosphate <=> L-Tryptophan + D-Glyceraldehyde 3-phosphate + H2O (R02722, EC 4.2.1.20). Catalysed by tryptophan synthase alpha chain: Celal_2349; tryptophan synthase beta chain: Celal_2350.
- D-Glycerate => 2-Phospho-D-glycerate. D-Glycerate + ATP <=> 2-Phospho-D-glycerate + ADP (R08572, EC 2.7.1.165). Catalysed by glycerate 2-kinase: Celal_3853.
- 2-Phospho-D-glycerate <=> 3-Phospho-D-glycerate (R01518, EC 5.4.2.11, 5.4.2.12). Catalysed by 2,3-bisphosphoglycerate-dependent phosphoglycerate mutase: Celal_2962; 2,3-bisphosphoglycerate-independent phosphoglycerate mutase: Celal_2269.

This pathway is Glycine, serine and threonine metabolism - Cellulophaga algicola.
KEGG pathway cao00260
Class: Metabolism > Amino acid metabolism

## Modules complete in this genome
- Cysteine biosynthesis, homocysteine + serine => cysteine (M00338)
- Threonine biosynthesis, aspartate => homoserine => threonine (M00018)
- Glycine cleavage system (M00621)
